# Nucleotide metabolism > deoxynucleotides > biosynthesis > thymidylate synthase

Organism: Hordeum vulgare
Source: MapMan bin assignment (PLAZA 5.0)

Genes assigned to this bin (1):
- Horvu_MOREX_2H01G713700

Identifier: 6.3.1.2
Parent bin: Nucleotide metabolism > deoxynucleotides > biosynthesis
